Pathway: Ether lipid metabolism - Xenorhabdus stockiae
KEGG pathway xsk00565
Organism: Xenorhabdus stockiae (Prokaryotes > Bacteria > Enterobacteria > Xenorhabdus)
Derived from the reference map by orthology, which does not show that the pathway is active here.
Only part of this genome's gene assignments is listed here.
Class: Metabolism > Lipid metabolism

[Reactions]
  O-1-Alk-1-enyl-2-acyl-sn-glycero-3-phosphoethanolamine => 1-(1-Alkenyl)-sn-glycero-3-phosphoethanolamine. O-1-Alk-1-enyl-2-acyl-sn-glycero-3-phosphoethanolamine + H2O <=> 1-(1-Alkenyl)-sn-glycero-3-phosphoethanolamine + Carboxylate (R07379, EC 3.1.1.4). Catalysed by phospholipase A1/A2: pldA (AB0856_003727).
  O-1-Alk-1-enyl-2-acyl-sn-glycero-3-phosphoethanolamine => 1-Alkenyl-2-acylglycerol. O-1-Alk-1-enyl-2-acyl-sn-glycero-3-phosphoethanolamine + H2O <=> 1-Alkenyl-2-acylglycerol + Ethanolamine phosphate (R07381, EC 3.1.4.3). Catalysed by phospholipase C: AB0856_001764.
  1-Radyl-2-acyl-sn-glycero-3-phosphocholine => 1-Organyl-2-lyso-sn-glycero-3-phosphocholine. 1-Radyl-2-acyl-sn-glycero-3-phosphocholine + H2O <=> 1-Organyl-2-lyso-sn-glycero-3-phosphocholine + Carboxylate (R07387, EC 3.1.1.4). Catalysed by phospholipase A1/A2: pldA.
